Pathway: Folate biosynthesis - Candidatus Xiphinematobacter sp. Idaho Grape
KEGG pathway xii00790
Organism: Candidatus Xiphinematobacter sp. Idaho Grape (Prokaryotes > Bacteria > Verrucomicrobiota > Xiphinematobacter)
The steps and any description are KEGG's general ones. This genome's genes are matched to them by orthology.
Class: Metabolism > Metabolism of cofactors and vitamins

Tetrahydrofolate biosynthesis, GTP => THF (module M00126, partly present)
Step 1: GTP => Formamidopyrimidine nucleoside triphosphate. GTP + H2O <=> Formamidopyrimidine nucleoside triphosphate (R00428, EC 3.5.4.16). Catalysed by GTP cyclohydrolase IB: folE2 (AMD24_00816).
Step 2: Formamidopyrimidine nucleoside triphosphate => 2,5-Diaminopyrimidine nucleoside triphosphate. Formamidopyrimidine nucleoside triphosphate + H2O <=> 2,5-Diaminopyrimidine nucleoside triphosphate + Formate (R05046, EC 3.5.4.16). Catalysed by GTP cyclohydrolase IB: folE2.
Step 3: 2,5-Diaminopyrimidine nucleoside triphosphate <=> 2,5-Diamino-6-(5'-triphosphoryl-3',4'-trihydroxy-2'-oxopentyl)-amino-4-oxopyrimidine (R05048, EC 3.5.4.16). Catalysed by GTP cyclohydrolase IB: folE2.
Step 4: 2,5-Diamino-6-(5'-triphosphoryl-3',4'-trihydroxy-2'-oxopentyl)-amino-4-oxopyrimidine => 7,8-Dihydroneopterin 3'-triphosphate. 7,8-Dihydroneopterin 3'-triphosphate + H2O <=> 2,5-Diamino-6-(5'-triphosphoryl-3',4'-trihydroxy-2'-oxopentyl)-amino-4-oxopyrimidine (R04639, EC 3.5.4.16). Catalysed by GTP cyclohydrolase IB: folE2.
Step 5: 7,8-Dihydroneopterin 3'-triphosphate => Dihydroneopterin phosphate. Reaction R04638. No gene is listed for this step.
Step 6: Dihydroneopterin phosphate => 7,8-Dihydroneopterin. Reaction R04621. No gene is listed for this step.
Step 7: 7,8-Dihydroneopterin => 6-(Hydroxymethyl)-7,8-dihydropterin. 7,8-Dihydroneopterin <=> Glycolaldehyde + 6-(Hydroxymethyl)-7,8-dihydropterin (R03504, EC 4.1.2.25). Catalysed by 7,8-dihydroneopterin aldolase/epimerase/oxygenase: AMD24_00299.
Step 8: 6-(Hydroxymethyl)-7,8-dihydropterin => 6-Hydroxymethyl-7,8-dihydropterin diphosphate. ATP + 6-(Hydroxymethyl)-7,8-dihydropterin <=> AMP + 6-Hydroxymethyl-7,8-dihydropterin diphosphate (R03503, EC 2.7.6.3). Catalysed by 2-amino-4-hydroxy-6-hydroxymethyldihydropteridine diphosphokinase: folK (AMD24_00657).
Step 9: From the product of step 7: 6-(Hydroxymethyl)-7,8-dihydropterin => Dihydropteroate. 6-(Hydroxymethyl)-7,8-dihydropterin + 4-Aminobenzoate <=> Dihydropteroate + H2O (R03066, EC 2.5.1.15). Catalysed by dihydropteroate synthase: folP_1 (AMD24_00025), folP_2 (AMD24_00038).
Step 10: From the product of step 8: 6-Hydroxymethyl-7,8-dihydropterin diphosphate => Dihydropteroate. 6-Hydroxymethyl-7,8-dihydropterin diphosphate + 4-Aminobenzoate <=> Diphosphate + Dihydropteroate (R03067, EC 2.5.1.15). Catalysed by dihydropteroate synthase: folP_1, folP_2.
Step 11: Dihydropteroate => Dihydrofolate. ATP + Dihydropteroate + L-Glutamate <=> ADP + Orthophosphate + Dihydrofolate (R02237, EC 6.3.2.12, 6.3.2.17). Catalysed by dihydrofolate synthase / folylpolyglutamate synthase: fgs (AMD24_00808).
Step 12: Dihydrofolate <=> Tetrahydrofolate. Tetrahydrofolate + NAD+ <=> Dihydrofolate + NADH + H+ (R00936, EC 1.5.1.3). Catalysed by dihydrofolate reductase: dfrA (AMD24_00409). Alternatively: Tetrahydrofolate + NADP+ <=> Dihydrofolate + NADPH + H+ (R00939, EC 1.5.1.3). Catalysed by dihydrofolate reductase: dfrA.

Further reactions
GTP => 2,5-Diamino-6-(5-phospho-D-ribosylamino)pyrimidin-4(3H)-one. GTP + 4 H2O <=> Formate + 2,5-Diamino-6-(5-phospho-D-ribosylamino)pyrimidin-4(3H)-one + 2 Orthophosphate (R00425, EC 3.5.4.25). Catalysed by 3,4-dihydroxy 2-butanone 4-phosphate synthase / GTP cyclohydrolase II: ribBA (AMD24_00707).
7,8-Dihydroneopterin => 7,8-Dihydroxanthopterin. 7,8-Dihydroneopterin + Oxygen <=> 7,8-Dihydroxanthopterin + Formate + Glycolaldehyde (R11037, EC 1.13.11.81). Catalysed by 7,8-dihydroneopterin aldolase/epimerase/oxygenase: AMD24_00299.
7,8-Dihydroneopterin <=> 7,8-Dihydromonapterin (R11073, EC 5.1.99.8). Catalysed by 7,8-dihydroneopterin aldolase/epimerase/oxygenase: AMD24_00299.
Dihydrofolate <=> Folate. Dihydrofolate + NAD+ <=> Folate + NADH + H+ (R02235, EC 1.5.1.3). Catalysed by dihydrofolate reductase: dfrA.
Folate => Tetrahydrofolate. Tetrahydrofolate + 2 NAD+ <=> Folate + 2 NADH + 2 H+ (R00937, EC 1.5.1.3). Catalysed by dihydrofolate reductase: dfrA.
Tetrahydrofolate <=> THF-L-glutamate. ATP + Tetrahydrofolate + L-Glutamate <=> ADP + Orthophosphate + THF-L-glutamate (R00942, EC 6.3.2.17). Catalysed by dihydrofolate synthase / folylpolyglutamate synthase: fgs.
Folate => Tetrahydrofolate. Tetrahydrofolate + 2 NADP+ <=> Folate + 2 NADPH + 2 H+ (R00940, EC 1.5.1.3). Catalysed by dihydrofolate reductase: dfrA.
Dihydrofolate <=> Folate. Dihydrofolate + NADP+ <=> Folate + NADPH + H+ (R02236, EC 1.5.1.3). Catalysed by dihydrofolate reductase: dfrA.
4a-Hydroxytetrahydrobiopterin => Dihydrobiopterin. 4a-Hydroxytetrahydrobiopterin <=> Dihydrobiopterin + H2O (R04734, EC 4.2.1.96). Catalysed by 4a-hydroxytetrahydrobiopterin dehydratase: AMD24_00798.
7,8-Dihydrobiopterin => Tetrahydrobiopterin. Tetrahydrobiopterin + NADP+ <=> 7,8-Dihydrobiopterin + NADPH + H+ (R11765, EC 1.5.1.3). Catalysed by dihydrofolate reductase: dfrA.
THF-polyglutamate <=> THF-polyglutamate. ATP + THF-polyglutamate(n) + L-Glutamate <=> ADP + Orthophosphate + THF-polyglutamate(n+1) (R04241, EC 6.3.2.17). Catalysed by dihydrofolate synthase / folylpolyglutamate synthase: fgs.
